Pathway: Glycerolipid metabolism - Thermocrinis albus
KEGG pathway tal00561
Organism: Thermocrinis albus (Prokaryotes > Bacteria > Aquificota > Thermocrinis)
The steps and any description are KEGG's general ones. This genome's genes are matched to them by orthology.
Class: Metabolism > Lipid metabolism

## Reactions
* 1-Acyl-sn-glycerol 3-phosphate => Phosphatidate. Phosphatidate + CoA <=> 1-Acyl-sn-glycerol 3-phosphate + Acyl-CoA (R02241, EC 2.3.1.51). Catalysed by 1-acyl-sn-glycerol-3-phosphate acyltransferase: Thal_0967.
* Acyl phosphate + sn-Glycerol 3-phosphate => 1-Acyl-sn-glycerol 3-phosphate. Acyl phosphate + sn-Glycerol 3-phosphate <=> 1-Acyl-sn-glycerol 3-phosphate + Orthophosphate (R12241, EC 2.3.1.275). Catalysed by acyl phosphate:glycerol-3-phosphate acyltransferase: Thal_0194.
* Acyl-[acyl-carrier protein] => Acyl phosphate. Acyl-[acyl-carrier protein] + Orthophosphate <=> Acyl phosphate + Acyl-carrier protein (R12240, EC 2.3.1.274). Catalysed by phosphate acyltransferase: Thal_0900.
